MapMan bin: RNA biosynthesis > transcriptional regulation > C2C2 transcription factor superfamily > transcription factor (BBX-CO)
Species: Trifolium pratense
Database: MapMan bin assignment (PLAZA 5.0)
Identifier: 15.5.1.2
Parent bin: RNA biosynthesis > transcriptional regulation > C2C2 transcription factor superfamily

Genes assigned to this bin (14):
- TPR.G1087
- TPR.G27468
- TPR.G38832
- TPR.G32301
- TPR.G5295
- TPR.G32975
- TPR.G29711
- TPR.G32690
- TPR.G1834
- TPR.G13847
- TPR.G5748
- TPR.G4147
- TPR.G4924
- TPR.G1493
